A KEGG organism pathway
Organism: Thiomicrospira aerophila (Prokaryotes > Bacteria > other Gammaproteobacteria > Thiomicrospira)
Derived from the reference map by orthology, which does not show that the pathway is active here.

## Reaction sequence 1 (genes listed for only part of it)
1. D-Erythrose 4-phosphate <=> 4-Phospho-D-erythronate. Reaction R01825. No gene is listed for this step.
2. 4-Phospho-D-erythronate <=> 2-Oxo-3-hydroxy-4-phosphobutanoate. 4-Phospho-D-erythronate + NAD+ <=> 2-Oxo-3-hydroxy-4-phosphobutanoate + NADH + H+ (R04210, EC 1.1.1.290). Catalysed by erythronate-4-phosphate dehydrogenase: THIAE_09005.
3. 2-Oxo-3-hydroxy-4-phosphobutanoate <=> O-Phospho-4-hydroxy-L-threonine. O-Phospho-4-hydroxy-L-threonine + 2-Oxoglutarate <=> 2-Oxo-3-hydroxy-4-phosphobutanoate + L-Glutamate (R05085, EC 2.6.1.52). Catalysed by phosphoserine aminotransferase: THIAE_04870.
4. O-Phospho-4-hydroxy-L-threonine => 2-Amino-3-oxo-4-phosphonooxybutyrate. O-Phospho-4-hydroxy-L-threonine + NAD+ <=> 2-Amino-3-oxo-4-phosphonooxybutyrate + NADH + H+ (R05681, EC 1.1.1.262). Catalysed by 4-hydroxythreonine-4-phosphate dehydrogenase: pdxA (THIAE_02330).
5. 2-Amino-3-oxo-4-phosphonooxybutyrate => 3-Amino-2-oxopropyl phosphate. 2-Amino-3-oxo-4-phosphonooxybutyrate <=> 3-Amino-2-oxopropyl phosphate + CO2 (R07406, EC 1.1.1.262). Catalysed by 4-hydroxythreonine-4-phosphate dehydrogenase: pdxA.
6. 3-Amino-2-oxopropyl phosphate => Pyridoxine phosphate. 3-Amino-2-oxopropyl phosphate + 1-Deoxy-D-xylulose 5-phosphate <=> Pyridoxine phosphate + Orthophosphate + 2 H2O (R05838, EC 2.6.99.2). Catalysed by pyridoxine 5-phosphate synthase: THIAE_04500.
7. Pyridoxine phosphate => Pyridoxal phosphate. Pyridoxine phosphate + Oxygen <=> Hydrogen peroxide + Pyridoxal phosphate (R00278, EC 1.4.3.5). Catalysed by pyridoxamine 5'-phosphate oxidase: THIAE_02965.

## Further reactions
O-Phospho-4-hydroxy-L-threonine => 4-Hydroxy-L-threonine. O-Phospho-4-hydroxy-L-threonine + H2O <=> 4-Hydroxy-L-threonine + Orthophosphate (R05086, EC 4.2.3.1). Catalysed by threonine synthase: THIAE_05380.
Pyridoxine <=> Pyridoxal. Pyridoxine + Oxygen <=> Pyridoxal + Hydrogen peroxide (R01711, EC 1.4.3.5). Catalysed by pyridoxamine 5'-phosphate oxidase: THIAE_02965.
Pyridoxamine phosphate => Pyridoxal phosphate. Pyridoxamine phosphate + H2O + Oxygen <=> Pyridoxal phosphate + Ammonia + Hydrogen peroxide (R00277, EC 1.4.3.5). Catalysed by pyridoxamine 5'-phosphate oxidase: THIAE_02965.
Pyridoxamine <=> Pyridoxal. Pyridoxamine + H2O + Oxygen <=> Pyridoxal + Ammonia + Hydrogen peroxide (R01710, EC 1.4.3.5). Catalysed by pyridoxamine 5'-phosphate oxidase: THIAE_02965.

## Compounds on the reference map, across all species
Pyridoxal phosphate; L-Glutamine; D-Ribose 5-phosphate; D-Glyceraldehyde 3-phosphate; Succinate semialdehyde; Pyridoxal; Glycolaldehyde; D-Erythrose 4-phosphate; Pyridoxine; Pyridoxamine; Pyridoxine phosphate; Pyridoxamine phosphate; 4-Pyridoxate; 4-Pyridoxolactone; 2-(Acetamidomethylene)succinate; 3-Hydroxy-2-methylpyridine-5-carboxylate; 4-Phospho-D-erythronate; 2-(Hydroxymethyl)-4-oxobutanoate; 3-Hydroxy-2-methylpyridine-4,5-dicarboxylate; 2-(Hydroxymethyl)-3-(acetamidomethylene)succinate; 3-Hydroxy-4-hydroxymethyl-2-methylpyridine-5-carboxylate; 2-Methyl-3-hydroxy-5-formylpyridine-4-carboxylate; Isopyridoxal; 5-Pyridoxolactone; 2-Oxo-3-hydroxy-4-phosphobutanoate; O-Phospho-4-hydroxy-L-threonine; 4-Hydroxy-L-threonine; 2-Amino-3-oxo-4-phosphonooxybutyrate; 3-Amino-2-oxopropyl phosphate

This pathway is Vitamin B6 metabolism - Thiomicrospira aerophila.
KEGG pathway tao00750
Class: Metabolism > Metabolism of cofactors and vitamins

## Related pathways
Glycolysis / Gluconeogenesis; Pentose phosphate pathway; Glyoxylate and dicarboxylate metabolism; Butanoate metabolism; Thiamine metabolism
